L-histidine biosynthesis in Smittium megazygosporum

Class: Amino-acid biosynthesis. Proteins placed by automatic annotation (unreviewed entries).

Sub-pathway: L-histidine from 5-phospho-alpha-D-ribose 1-diphosphate
Step 1 of 9: ATP phosphoribosyltransferase (EC 2.4.2.17). Genes: BB560_004503 (A0A2T9Z919), BB560_003836 (A0A2T9ZAY0)
  1-(5-phospho-beta-D-ribosyl)-ATP + diphosphate = 5-phospho-alpha-D-ribose 1-diphosphate + ATP [RHEA:18473]
Step 3 of 9: phosphoribosyl-AMP cyclohydrolase (EC 3.5.4.19); phosphoribosyl-ATP diphosphatase (EC 3.6.1.31); histidinol dehydrogenase (EC 1.1.1.23). Genes: BB560_000595 (A0A2T9ZJT7)
  1-(5-phospho-beta-D-ribosyl)-5'-AMP + H2O = 1-(5-phospho-beta-D-ribosyl)-5-[(5-phospho-beta-D-ribosylamino)methylideneamino]imidazole-4-carboxamide [RHEA:20049]
  1-(5-phospho-beta-D-ribosyl)-ATP + H2O = 1-(5-phospho-beta-D-ribosyl)-5'-AMP + diphosphate + H(+) [RHEA:22828]
  L-histidinol + 2 NAD(+) + H2O = L-histidine + 2 NADH + 3 H(+) [RHEA:20641]
Step 4 of 9: 1-(5-phosphoribosyl)-5-[(5-phosphoribosylamino)methylideneamino]imidazole-4-carboxamide isomerase (EC 5.3.1.16). Genes: BB560_003515 (A0A2T9ZBS2)
  1-(5-phospho-beta-D-ribosyl)-5-[(5-phospho-beta-D-ribosylamino)methylideneamino]imidazole-4-carboxamide = 5-[(5-phospho-1-deoxy-D-ribulos-1-ylimino)methylamino]-1-(5-phospho-beta-D-ribosyl)imidazole-4-carboxamide [RHEA:15469]
Step 5 of 9: imidazole glycerol-phosphate synthase (EC 4.3.2.10); glutaminase (EC 3.5.1.2). Genes: BB560_005968 (A0A2T9YNK4), BB560_002880 (A0A2T9ZDK2)
  5-[(5-phospho-1-deoxy-D-ribulos-1-ylimino)methylamino]-1-(5-phospho-beta-D-ribosyl)imidazole-4-carboxamide + L-glutamine = D-erythro-1-(imidazol-4-yl)glycerol 3-phosphate + 5-amino-1-(5-phospho-beta-D-ribosyl)imidazole-4-carboxamide + L-glutamate + H(+) [RHEA:24793]
  L-glutamine + H2O = L-glutamate + NH4(+) [RHEA:15889]
Step 8 of 9: histidinol-phosphatase (EC 3.1.3.15). Genes: BB560_004668 (A0A2T9Z8L0), BB560_004128 (A0A2T9ZA46)
  L-histidinol phosphate + H2O = L-histidinol + phosphate [RHEA:14465]
